A KEGG organism pathway
Organism: Sneathiella marina (Prokaryotes > Bacteria > Alphaproteobacteria > Sneathiella)
Genes are placed on KEGG's reference pathway by orthology. The organism may not use every step.

Reactions:
  Benzoate => Benzoyl-CoA. ATP + Benzoate + CoA <=> AMP + Diphosphate + Benzoyl-CoA (R01422, EC 6.2.1.25). Catalysed by benzoate-CoA ligase: NBZ79_15040.
  3,4-Dihydroxybenzoate => 4-Carboxy-2-hydroxymuconate semialdehyde. 3,4-Dihydroxybenzoate + Oxygen <=> 4-Carboxy-2-hydroxymuconate semialdehyde (R01632, EC 1.13.11.8). Catalysed by protocatechuate 4,5-dioxygenase, alpha chain: NBZ79_04465; protocatechuate 4,5-dioxygenase, beta chain: NBZ79_04460.
  Links Ferulate and Feruloyl-CoA. Ferulate + CoA + ATP <=> Feruloyl-CoA + Products of ATP breakdown (R05744, EC 6.2.1.34). Catalysed by trans-feruloyl-CoA synthase: NBZ79_08685, NBZ79_16405.
  Phenol => 4-Hydroxybenzoate. 4-Hydroxybenzoate <=> Phenol + CO2 (R01238, EC 4.1.1.61). Catalysed by flavin prenyltransferase: NBZ79_07905.
  Crotonoyl-CoA => (S)-3-Hydroxybutanoyl-CoA. (S)-3-Hydroxybutanoyl-CoA <=> Crotonoyl-CoA + H2O (R03026, EC 4.2.1.17). Catalysed by enoyl-CoA hydratase: NBZ79_19530.
  Benzonitrile => Benzamide. Benzonitrile + H2O <=> Benzamide (R05596, EC 4.2.1.84). Catalysed by nitrile hydratase subunit alpha: nthA (NBZ79_00880), nthA (NBZ79_06050), nthA (NBZ79_17710); nitrile hydratase subunit beta: nthB (NBZ79_00885), NBZ79_06060, nthB (NBZ79_17705).
  Benzamide => Benzoate. Benzamide + H2O <=> Benzoate + Ammonia (R05590, EC 3.5.1.4). Catalysed by amidase: NBZ79_01140, NBZ79_02870, NBZ79_03045, NBZ79_06045, NBZ79_12005, NBZ79_17715, NBZ79_18520.
  3-O-Methylgallate => 2-Pyrone-4,6-dicarboxylate. 3-O-Methylgallate + Oxygen <=> 2-Pyrone-4,6-dicarboxylate + Methanol (R04280, EC 1.13.11.8). Catalysed by protocatechuate 4,5-dioxygenase, alpha chain: NBZ79_04465; protocatechuate 4,5-dioxygenase, beta chain: NBZ79_04460.
  2-Pyrone-4,6-dicarboxylate => (1E)-4-Oxobut-1-ene-1,2,4-tricarboxylate. 2-Pyrone-4,6-dicarboxylate + H2O <=> (1E)-4-Oxobut-1-ene-1,2,4-tricarboxylate (R04277, EC 3.1.1.57). Catalysed by 2-pyrone-4,6-dicarboxylate lactonase: NBZ79_04470.
  Gallate => (1E)-4-Oxobut-1-ene-1,2,4-tricarboxylate. Gallate + Oxygen <=> (1E)-4-Oxobut-1-ene-1,2,4-tricarboxylate (R09565, EC 1.13.11.8). Catalysed by protocatechuate 4,5-dioxygenase, alpha chain: NBZ79_04465; protocatechuate 4,5-dioxygenase, beta chain: NBZ79_04460.
  3-O-Methylgallate => 4-Carboxy-2-hydroxy-6-methoxy-6-oxohexa-2,4-dienoate. 3-O-Methylgallate + Oxygen <=> 4-Carboxy-2-hydroxy-6-methoxy-6-oxohexa-2,4-dienoate (R09272, EC 1.13.11.8). Catalysed by protocatechuate 4,5-dioxygenase, alpha chain: NBZ79_04465; protocatechuate 4,5-dioxygenase, beta chain: NBZ79_04460.
  2-Hydroxy-2-hydropyrone-4,6-dicarboxylate + NAD+ <=> 2-Pyrone-4,6-dicarboxylate + NADH + H+ (R04278, EC 1.1.1.312). Catalysed by 2-hydroxy-4-carboxymuconate semialdehyde hemiacetal dehydrogenase: NBZ79_04500.
  2-Hydroxy-2-hydropyrone-4,6-dicarboxylate + NADP+ <=> 2-Pyrone-4,6-dicarboxylate + NADPH + H+ (R04279, EC 1.1.1.312). Catalysed by 2-hydroxy-4-carboxymuconate semialdehyde hemiacetal dehydrogenase: NBZ79_04500.

Name of this pathway: Aminobenzoate degradation - Sneathiella marina
KEGG pathway snea00627
Class: Metabolism > Xenobiotics biodegradation and metabolism
